XMP biosynthesis via de novo pathway in Glacieibacterium arshaanense

Class: Purine metabolism. Proteins placed by automatic annotation (unreviewed entries).

Sub-pathway: XMP from IMP
Step 1 of 1: IMP dehydrogenase (EC 1.1.1.205). Genes: guaB (EUV02_11310, A0A4Y9ENS6)
  IMP + NAD(+) + H2O = XMP + NADH + H(+) [RHEA:11708]
